Glycine biosynthesis in Saccharobesus litoralis

Class: Amino-acid biosynthesis. Proteins placed by automatic annotation (unreviewed entries).

Sub-pathway: glycine from L-serine
Step 1 of 1: glycine hydroxymethyltransferase (EC 2.1.2.1). Genes: glyA (C2869_00290, A0A2S0VL90)
  (6R)-5,10-methylene-5,6,7,8-tetrahydrofolate + glycine + H2O = (6S)-5,6,7,8-tetrahydrofolate + L-serine [RHEA:15481]
